Phosphatidylethanolamine biosynthesis in Diplocarpon coronariae

Class: Phospholipid metabolism. Proteins placed by automatic annotation (unreviewed entries).

Sub-pathway: phosphatidylethanolamine from CDP-diacylglycerol
Step 1 of 2: CDP-diacylglycerol--serine O-phosphatidyltransferase (EC 2.7.8.8). Genes: B2J93_4930 (A0A218ZEY7)
  a CDP-1,2-diacyl-sn-glycerol + L-serine = a 1,2-diacyl-sn-glycero-3-phospho-L-serine + CMP + H(+) [RHEA:16913]
Step 2 of 2: phosphatidylserine decarboxylase (EC 4.1.1.65). Genes: PSD1 (B2J93_7392, A0A218Z6P3), PSD2 (B2J93_5962, A0A218Z7U5)
  a 1,2-diacyl-sn-glycero-3-phospho-L-serine + H(+) = a 1,2-diacyl-sn-glycero-3-phosphoethanolamine + CO2 [RHEA:20828]

Not placed at a step:
Other members. Genes: B2J93_3833 (A0A218ZFP6)
